CTP biosynthesis via de novo pathway in Noviherbaspirillum autotrophicum

Class: Pyrimidine metabolism. Proteins placed by automatic annotation (unreviewed entries).

Sub-pathway: UDP from UMP (UMPK route)
Step 1 of 1: UMP kinase (EC 2.7.4.22). Genes: pyrH (TSA66_20000, A0A0C2BR89)
  UMP + ATP = UDP + ADP [RHEA:24400]

Sub-pathway: CTP from UDP
Step 2 of 2: CTP synthase (glutamine hydrolyzing) (EC 6.3.4.2). Genes: pyrG (TSA66_08535, A0A0C2BLJ4)
  UTP + L-glutamine + ATP + H2O = CTP + L-glutamate + ADP + phosphate + 2 H(+) [RHEA:26426]
  L-glutamine + H2O = L-glutamate + NH4(+) [RHEA:15889]
  UTP + NH4(+) + ATP = CTP + ADP + phosphate + 2 H(+) [RHEA:16597]
